# Lysine degradation - Agrilutibacter solisilvae
KEGG pathway lsf00310
Organism: Agrilutibacter solisilvae (Prokaryotes > Bacteria > other Gammaproteobacteria > Agrilutibacter)
The steps and any description are KEGG's general ones. This genome's genes are matched to them by orthology.
Only part of this genome's gene assignments is listed here.
Class: Metabolism > Amino acid metabolism

Reactions:
Glutaryl-CoA => Crotonoyl-CoA. Glutaryl-CoA + Electron-transferring flavoprotein <=> Crotonoyl-CoA + Reduced electron-transferring flavoprotein + CO2 (R02488, EC 1.3.8.6). Catalysed by glutaryl-CoA dehydrogenase: I8J32_016120.
Crotonoyl-CoA => (S)-3-Hydroxybutanoyl-CoA. (S)-3-Hydroxybutanoyl-CoA <=> Crotonoyl-CoA + H2O (R03026, EC 4.2.1.17). Catalysed by 3-hydroxyacyl-CoA dehydrogenase / enoyl-CoA hydratase / 3-hydroxybutyryl-CoA epimerase: I8J32_016435.
(S)-3-Hydroxybutanoyl-CoA <=> Acetoacetyl-CoA. (S)-3-Hydroxybutanoyl-CoA + NAD+ <=> Acetoacetyl-CoA + NADH + H+ (R01975, EC 1.1.1.35). Catalysed by 3-hydroxyacyl-CoA dehydrogenase / enoyl-CoA hydratase / 3-hydroxybutyryl-CoA epimerase: I8J32_016435.
Acetoacetyl-CoA => Acetyl-CoA. 2 Acetyl-CoA <=> CoA + Acetoacetyl-CoA (R00238, EC 2.3.1.9). Catalysed by acetyl-CoA C-acetyltransferase: I8J32_004005, I8J32_014885.
L-2-Aminoadipate 6-semialdehyde <=> L-2-Aminoadipate (R13037). Catalysed by L-aminoadipate-semialdehyde dehydrogenase: I8J32_016255.
[Dihydrolipoyllysine-residue succinyltransferase] S-glutaryldihydrolipoyllysine => Glutaryl-CoA. Glutaryl-CoA + Enzyme N6-(dihydrolipoyl)lysine <=> CoA + [Dihydrolipoyllysine-residue succinyltransferase] S-glutaryldihydrolipoyllysine (R02571, EC 2.3.1.61). Catalysed by 2-oxoglutarate dehydrogenase E2 component (dihydrolipoamide succinyltransferase): sucB (I8J32_011590).
Enzyme N6-(dihydrolipoyl)lysine => Enzyme N6-(lipoyl)lysine. Enzyme N6-(dihydrolipoyl)lysine + NAD+ <=> Enzyme N6-(lipoyl)lysine + NADH + H+ (R07618, EC 1.8.1.4). Catalysed by dihydrolipoyl dehydrogenase: lpdA (I8J32_002565), lpdA (I8J32_011585).
